MapMan bin: Photosynthesis > photophosphorylation > photosystem I > LHC-I complex > component LHCa2
Species: Lactuca sativa
Database: MapMan bin assignment (PLAZA 5.0)
Identifier: 1.1.4.1.2
Parent bin: Photosynthesis > photophosphorylation > photosystem I > LHC-I complex

Genes assigned to this bin (1):
- Lsat_1_v5_gn_3_31061
